# Lipid metabolism > lipid droplet-associated activities > associated factor (LDAP)

Organism: Musa acuminata
Source: MapMan bin assignment (PLAZA 5.0)

Genes assigned to this bin (4):
Ma03_g00670, Ma00_g02710, Ma11_g10570, Ma08_g30720

Identifier: 5.9.5
Parent bin: Lipid metabolism > lipid droplet-associated activities
